Organism: Chlamydomonas reinhardtii
Source: MapMan bin assignment (PLAZA 5.0)

Genes assigned to this bin (2):
- CHLRE_06g306300v5 (uncharacterized protein)
- CHLRE_12g510800v5 (uncharacterized protein)

MapMan bin: Coenzyme metabolism > chlorophyll metabolism > chlorophyll biosynthesis > magnesium-chelatase complex > component CHLI
Identifier: 7.13.1.1.3
Parent bin: Coenzyme metabolism > chlorophyll metabolism > chlorophyll biosynthesis > magnesium-chelatase complex
